Predicted complex HSD3B1-HSD3B2-MTHFR-TMEM38A
Organism: Homo sapiens
Complex Portal accession: CPX-21835

Components:
- HSD3B1 (3 beta-hydroxysteroid dehydrogenase/Delta 5-->4-isomerase type 1, UniProt P14060)
- HSD3B2 (3 beta-hydroxysteroid dehydrogenase/Delta 5-->4-isomerase type 2, UniProt P26439)
- MTHFR (Methylenetetrahydrofolate reductase (NADPH), UniProt P42898)
- TMEM38A (Trimeric intracellular cation channel type A, UniProt Q9H6F2)

hu.MAP: huMAP3_06693.1
Evidence: machine learning method evidence used in automatic assertion (ECO:0008004)